CTP biosynthesis via salvage pathway in Bacillus mesophilus

Class: Pyrimidine metabolism. Proteins placed by automatic annotation (unreviewed entries).

Sub-pathway: CTP from cytidine
Step 1 of 3: uridine/cytidine kinase (EC 2.7.1.48). Genes: udk (G4D63_08205, A0A6M0Q9K3)
  uridine + ATP = UMP + ADP + H(+) [RHEA:16825]
  cytidine + ATP = CMP + ADP + H(+) [RHEA:24674]
